Organism: Molossus molossus. Proteins placed by automatic annotation (unreviewed entries).

Sub-pathway: tetrahydrobiopterin from 7,8-dihydroneopterin triphosphate
Step 1 of 3: 6-pyruvoyltetrahydropterin synthase (EC 4.2.3.12). Genes: HJG59_015093 (A0A7J8ETH6)
  7,8-dihydroneopterin 3'-triphosphate = 6-pyruvoyl-5,6,7,8-tetrahydropterin + triphosphate + H(+) [RHEA:22048]

Not placed at a step:
Other members. Genes: HJG59_015093 (A0A7J8ETS9)

Pathway: tetrahydrobiopterin biosynthesis (cofactor biosynthesis) in Molossus molossus.
